Corynebacterium-Pseudopelargi (paromita98/RECONSTRUCTION-OF-GENOME-SCALE-METABOLIC-MODEL): mevalonate pathway I
Organism: Corynebacterium pseudopelargi
4 reactions.

1. Acetyl-CoA:acetyl-CoA C-acetyltransferase, EC 2.3.1.16, 2.3.1.9
   2 Acetyl-CoA <-> CoA + Acetoacetyl-CoA  (cytosol)

2. Isopentenyl-diphosphate delta3-delta2-isomerase, EC 5.3.3.2
   Isopentenyldiphosphate <-> DMAPP  (cytosol)

3. butanoyl-CoA:acetyl-CoA C-butanoyltransferase, EC 2.3.1.16, 2.3.1.9
   Acetyl-CoA + Butyryl-CoA <-> CoA + 3-Oxohexanoyl-CoA  (cytosol)

4. Isopentenyl phosphate isomerase, EC 5.3.3.2
   Isopentenyl phosphate <-> DMAP  (cytosol)